Lanosterol biosynthesis in Ogataea parapolymorpha DL-1

Class: Terpene metabolism. Proteins placed by automatic annotation (unreviewed entries).

Sub-pathway: lanosterol from farnesyl diphosphate
Step 2 of 3: squalene monooxygenase (EC 1.14.14.17). Genes: HPODL_02301 (W1QL02)
  squalene + reduced [NADPH--hemoprotein reductase] + O2 = (S)-2,3-epoxysqualene + oxidized [NADPH--hemoprotein reductase] + H2O + H(+) [RHEA:25282]
